RNA biosynthesis > RNA polymerase II-dependent transcription > transcription elongation > PAF1C transcription initiation and elongation complex > component VIP5/RTF1
Cardamine hirsuta, MapMan bin assignment (PLAZA 5.0)

Identifier: 15.3.5.1.3
Parent bin: RNA biosynthesis > RNA polymerase II-dependent transcription > transcription elongation > PAF1C transcription initiation and elongation complex

Genes assigned to this bin (1):
- CARHR052180
